Organism: Solanum lycopersicum
Source: TomatoCyc table of 20230103 (computationally predicted pathway/genome database)

Reaction steps:
1. chorismate + L-glutamine => H+ + anthranilate + L-glutamate + pyruvate (EC 4.1.3.27)
   enzyme: anthranilate synthase, encoded by Solyc06g005980.5, Solyc06g006100.3, Solyc12g010180.2
2. anthranilate + 5-phospho-α-D-ribose 1-diphosphate => N-(5-phosphoribosyl)-anthranilate + diphosphate (EC 2.4.2.18)
   enzyme: anthranilate phosphoribosyl transferase, encoded by Solyc06g071550.3, Solyc12g035190.2
3. N-(5-phosphoribosyl)-anthranilate => 1-(2-carboxyphenylamino)-1-deoxy-D-ribulose 5-phosphate (EC 5.3.1.24)
   enzyme: phosphoribosylanthranilate isomerase, encoded by Solyc02g076760.3, Solyc06g051410.4
4. H+ + 1-(2-carboxyphenylamino)-1-deoxy-D-ribulose 5-phosphate => (1S,2R)-1-C-(indol-3-yl)glycerol 3-phosphate + CO2 + H2O (EC 4.1.1.48)
   enzyme: indole-3-glycerol phosphate synthase, encoded by Solyc03g111850.3
5. (1S,2R)-1-C-(indol-3-yl)glycerol 3-phosphate => indole + D-glyceraldehyde 3-phosphate (EC 4.1.2.8)
   enzyme: indoleglycerol phosphate aldolase, encoded by Solyc01g098550.3
   enzyme: indole-3-glycerol-phosphate lyase, encoded by Solyc05g046350.1, Solyc07g064280.3, Solyc10g005320.3, Solyc10g006400.3, Solyc10g018380.3, Solyc10g018390.3, Solyc12g096190.2
6. L-serine + indole => L-tryptophan + H2O (EC 4.2.1.122)
   enzyme: tryptophan synthase (indole-salvaging), encoded by Solyc01g098550.3, Solyc05g046350.1, Solyc07g064280.3, Solyc10g005320.3, Solyc10g006400.3, Solyc10g018380.3, Solyc10g018390.3, Solyc12g096190.2

Genes (16): Solyc06g005980, Solyc06g006100, Solyc12g010180, Solyc06g071550, Solyc12g035190, Solyc02g076760, Solyc06g051410, Solyc03g111850, Solyc01g098550, Solyc05g046350, Solyc07g064280, Solyc10g005320, Solyc10g006400, Solyc10g018380, Solyc10g018390, Solyc12g096190

Pathway name: L-tryptophan biosynthesis

Identifier: TRPSYN-PWY
Pathway class: L-tryptophan Biosynthesis
Linked pathways: L-serine -> L-serine biosynthesis I; L-glutamine -> L-glutamine biosynthesis I; 5-phospho-α-D-ribose 1-diphosphate -> PRPP biosynthesis
Evidence in the reference record: experimental

Summary (from the reference record of this pathway):
Tryptophan is an essential amino acid. It is synthesized by plants and microbes. The tryptophan biosynthesis pathway in plants is essentially the same as it occurs in microbes[PMID 7640526]. The primary role of the pathway in microbes is to supply tryptophan for protein biosynthesis. In contrast, plants also use the pathway to provide precursors for the synthesis of plant hormone auxin and plant secondary metabolites including glucosinolates and alkaloids. Like its counterpart in microbes, the plant enzyme, anthranilate synthase, catalyzing the first step of the pathway is feed-back regulated by the end product tryptophan[PMID 7972519]. Interestingly, naturally occurring feedback-insensitive anthranilate synthase has been reported in a few plants[PMID 9625706, 16989878]. Expression of the Arabidopsis anthranilate synthase genes is induced by wounding and pathogen infection[PMID 8400875]. The pathway occurs in the chloroplast[PMID 7890741].
